One subsystem of EMBL GEMs Thermodesulfatator atlanticus DSM 21156, a genome-scale metabolic model of Thermodesulfatator atlanticus DSM 21156: 9 reactions and 6 genes.
The model file names no subsystems; reactions are grouped by the subsystem or pathway that their identifiers have in BiGG, VMH, KEGG or MetaCyc, so a group may be only a fragment of its pathway.

reaction | equation | compartment | EC | gene rule | PMID
Citramalate synthase | Acetyl-CoA + H2O + Pyruvate → CoA + H+ + Citramalate | cytosol | - | WP_022854141.1 | -
Citramalate dehydratase | Citramalate ⇌ H2O + Citraconate | cytosol | - | - | -
3-methylmalate hydratase | H2O + Citraconate ⇌ D-erythro-3-Methylmalate | cytosol | 4.2.1.35 | - | -
3-methylmalate dehydrogenase | NAD+ + D-erythro-3-Methylmalate → H+ + NADH + 2-methyl-3-oxosuccinate | cytosol | 1.1.1 | - | -
2-methyl-3-oxosuccinate decarboxylation | H+ + 2-methyl-3-oxosuccinate → 2-Oxobutanoate + CO2 | cytosol | 4.1.1.3 | none (spontaneous) | -
Ornithine transacetylase | N2-Acetyl-L-ornithine + L-Glutamate ⇌ N-Acetyl-L-glutamate + Ornithine | cytosol | 2.3.1.35 | WP_022853449.1 or WP_033396087.1 | -
Phenylacetate-CoA ligase (hydroxyphenylacetate) | ATP + CoA + 4-Hydroxyphenylacetate → AMP + Diphosphate + 4 Hydroxyphenylacetyl CoA C29H42N7O18P3S | cytosol | 6.2.1.- | WP_022852568.1 or WP_022853358.1 or WP_022853607.1 | -
Phenylacetate-CoA ligase (indoleacetate) | ATP + CoA + Indole 3 acetate → AMP + Diphosphate + S-2-(indol-3-yl)acetyl-CoA | cytosol | - | WP_022852568.1 or WP_022853358.1 or WP_022853607.1 | -
Phosphoserine:homoserine phosphotransferase | L-Homoserine + O-Phospho-L-serine → O-Phospho-L-homoserine + L-Serine | cytosol | - | - | -

Genes: WP_022854141.1, WP_022853449.1, WP_033396087.1, WP_022852568.1, WP_022853358.1, WP_022853607.1

Subsystem: Amino Acid Metabolism